Target: C8a
Organism: Rattus norvegicus (translated from human by orthology)
Identifier: D3ZWD6

Regulation collected from pathway and interaction resources:
Cd59b inhibits C8a [HINT, HPRD, Wang; PMID 36797260, 7544344]
A6HC66 regulates transcription of C8a [HTRIdb; PMID 19828020]
Binding partners, no direction known: C8b [HINT, HPRD; PMID 21454577, 30552328, 34667172, 36797260, 10387094]